Carbohydrate-active enzymes of one genome, by CAZy family (locus or protein name [GenBank protein]).
Glycoside Hydrolases (GH) in 96 proteins; GlycosylTransferases (GT) in 52 proteins; Polysaccharide Lyases (PL) in 7 proteins; Carbohydrate Esterases (CE) in 8 proteins; Carbohydrate-Binding Modules (CBM) in 16 proteins

GH1 (1): ABFU07_18750 [XKY49312.1]
GH2 (4): ABFU07_05020 [XKY50713.1]; ABFU07_14600 (GalA) [XKY48573.1]; ABFU07_21015 (GalB) [XKY49705.1]; ABFU07_06245 [XKY50935.1]
GH3 (7): ABFU07_20955 [XKY49695.1]; ABFU07_06240 [XKY50934.1]; ABFU07_11955 [XKY48100.1]; ABFU07_14465 (NagZ) [XKY48547.1]; ABFU07_19400 [XKY49429.1]; ABFU07_13835 [XKY51867.1]; ABFU07_15500 [XKY48732.1]
GH5 (4): ABFU07_00150 [XKY49841.1]; ABFU07_00140 [XKY49839.1]; ABFU07_11940 [XKY48097.1]; ABFU07_00145 [XKY49840.1]
GH5+CBM2 (1): ABFU07_03320 [XKY50408.1]
GH5+CBM63 (1): ABFU07_03245 [XKY50395.1]
GH6 (1): ABFU07_05030 [XKY50715.1]
GH8 (1): ABFU07_17650 (BcsZ) [XKY49113.1]
GH9 (1): ABFU07_08875 [XKY51396.1]
GH10 (2): ABFU07_21010 [XKY49704.1]; ABFU07_21025 [XKY51944.1]
GH12 (2): ABFU07_04015 [XKY50533.1]; ABFU07_04010 [XKY50532.1]
GH13 (7): ABFU07_08415 [XKY51317.1]; ABFU07_04115 [XKY51747.1]; ABFU07_08450 [XKY51323.1]; ABFU07_02165 (TreY) [XKY50204.1]; ABFU07_00730 (TreS) [XKY49946.1]; ABFU07_00725 [XKY49945.1]; ABFU07_17310 [XKY51894.1]
GH15 (3): ABFU07_15555 [XKY48743.1]; ABFU07_05580 [XKY50814.1]; ABFU07_20335 [XKY49590.1]
GH16 (1): ABFU07_14950 [XKY48633.1]
GH18 (1): ABFU07_06255 [XKY50937.1]
GH19 (1): ABFU07_08405 [XKY51316.1]
GH20 (1): ABFU07_06250 [XKY50936.1]
GH23 (2): ABFU07_09210 [XKY51455.1]; ABFU07_03875 [XKY50509.1]
GH23+CBM50 (2): ABFU07_07930 [XKY51234.1]; ABFU07_16090 [XKY48837.1]
GH28 (2): ABFU07_09505 [XKY51510.1]; ABFU07_03615 [XKY50460.1]
GH29 (2): ABFU07_06260 [XKY50938.1]; ABFU07_14605 [XKY48574.1]
GH30 (2): ABFU07_15560 [XKY48744.1]; ABFU07_16730 [XKY48947.1]
GH31 (1): ABFU07_12050 [XKY48118.1]
GH33 (1): ABFU07_06210 [XKY50929.1]
GH35 (3): ABFU07_06225 (GalC) [XKY50932.1]; ABFU07_12055 (GalD) [XKY51845.1]; ABFU07_08765 [XKY51377.1]
GH37 (1): ABFU07_03270 (TreA) [XKY50399.1]
GH39 (1): ABFU07_20225 [XKY49571.1]
GH43 (1): ABFU07_21045 [XKY49709.1]
GH43+CBM91 (4): ABFU07_20950 [XKY51942.1]; ABFU07_20740 [XKY49659.1]; ABFU07_15005 [XKY48644.1]; ABFU07_00805 [XKY49959.1]
GH51 (1): ABFU07_14935 [XKY48630.1]
GH53 (2): ABFU07_14595 [XKY48572.1]; ABFU07_02950 [XKY50343.1]
GH67 (1): ABFU07_20935 [XKY49692.1]
GH73 (1): ABFU07_11075 [XKY47942.1]
GH74 (1): ABFU07_12065 [XKY48120.1]
GH77 (1): ABFU07_02160 [XKY50203.1]
GH84 (1): ABFU07_10640 [XKY47867.1]
GH92 (4): ABFU07_06230 [XKY50933.1]; ABFU07_21545 [XKY49795.1]; ABFU07_15540 [XKY48740.1]; ABFU07_04205 [XKY51748.1]
GH94 (1): ABFU07_20810 [XKY51938.1]
GH95 (1): ABFU07_12045 [XKY48117.1]
GH97 (2): ABFU07_08435 [XKY51320.1]; ABFU07_05015 [XKY50712.1]
GH103 (2): ABFU07_03620 (MltB) [XKY50461.1]; ABFU07_21240 [XKY49740.1]
GH113 (1): ABFU07_17685 [XKY49119.1]
GH125 (1): ABFU07_06235 [XKY51770.1]
GH144 (1): ABFU07_09845 [XKY51571.1]
GH146 (1): ABFU07_08805 [XKY51385.1]
GH158 (1): ABFU07_17350 [XKY49059.1]
GH186 (1): ABFU07_21170 [XKY49732.1]
GHnc (4): ABFU07_18215 [XKY49214.1]; ABFU07_14650 [XKY51874.1]; ABFU07_02375 [XKY50241.1]; ABFU07_08330 [XKY51794.1]
GT1 (2): ABFU07_19665 [XKY49473.1]; ABFU07_08600 [XKY51349.1]
GT2 (12): ABFU07_17705 [XKY49122.1]; ABFU07_18600 [XKY49283.1]; ABFU07_15955 [XKY48813.1]; ABFU07_08590 [XKY51347.1]; ABFU07_19605 [XKY49463.1]; ABFU07_06395 [XKY50962.1]; ABFU07_17695 [XKY49120.1]; ABFU07_17660 (BcsA) [XKY49115.1]; ABFU07_20365 [XKY49596.1]; ABFU07_12460 [XKY48191.1]; ABFU07_19035 [XKY49359.1]; ABFU07_18025 [XKY49179.1]
GT2+GT2 (1): ABFU07_11190 [XKY47965.1]
GT2+GTnc (1): ABFU07_06105 [XKY50910.1]
GT4 (8): ABFU07_18085 [XKY49189.1]; ABFU07_18740 [XKY49310.1]; ABFU07_04215 [XKY50566.1]; ABFU07_12425 [XKY48185.1]; ABFU07_18065 [XKY49186.1]; ABFU07_08535 [XKY51337.1]; ABFU07_16210 [XKY48851.1]; ABFU07_12430 [XKY51848.1]
GT5 (1): ABFU07_02145 (GlgA) [XKY50200.1]
GT9 (1): ABFU07_16050 [XKY48830.1]
GT19 (1): ABFU07_14050 (LpxB) [XKY48473.1]
GT20 (2): ABFU07_05575 (OtsA) [XKY50813.1]; ABFU07_05840 (GgpS) [XKY50862.1]
GT25 (1): ABFU07_01065 [XKY50008.1]
GT26 (1): ABFU07_08560 [XKY51342.1]
GT28 (1): ABFU07_17430 (MurG) [XKY51896.1]
GT30 (1): ABFU07_04230 (WaaA) [XKY50569.1]
GT32 (2): ABFU07_08900 [XKY51400.1]; ABFU07_00705 [XKY49941.1]
GT41 (1): ABFU07_16685 [XKY48938.1]
GT51 (4): ABFU07_06110 (MrcB) [XKY50911.1]; ABFU07_04690 [XKY50649.1]; ABFU07_15710 (PbpC) [XKY48772.1]; ABFU07_06390 (MtgA) [XKY50961.1]
GT70 (1): ABFU07_08550 [XKY51340.1]
GT84+GH189+GH94 (1): ABFU07_10490 [XKY51680.1]
GT94 (1): ABFU07_08540 [XKY51338.1]
GT119 (2): ABFU07_17435 (FtsW) [XKY49074.1]; ABFU07_03575 (RodA) [XKY50455.1]
GT121 (1): ABFU07_19040 [XKY49360.1]
GTnc (5): ABFU07_18060 [XKY51903.1]; ABFU07_17730 [XKY49127.1]; ABFU07_03945 [XKY50522.1]; ABFU07_12625 [XKY48220.1]; ABFU07_03165 [XKY50382.1]
PL1 (5): ABFU07_17875 (fragment) [XKY49151.1]; ABFU07_09510 (fragment) [XKY51813.1]; ABFU07_17885 [XKY49153.1]; ABFU07_06655 [XKY51005.1]; ABFU07_17880 [XKY49152.1]
PL3 (1): ABFU07_14760 [XKY48599.1]
PL10 (1): ABFU07_00620 (PelA) [XKY49925.1]
CE4 (1): ABFU07_01530 (PuuE) [XKY50093.1]
CE8 (1): ABFU07_00615 [XKY49924.1]
CE9 (1): ABFU07_03855 (NagA) [XKY50505.1]
CE11 (1): ABFU07_17400 (LpxC) [XKY49068.1]
CE12 (2): ABFU07_00770 [XKY49952.1]; ABFU07_00830 [XKY49964.1]
CE20 (2): ABFU07_12060 [XKY48119.1]; ABFU07_20940 [XKY49693.1]
CBM48+GH13 (5): ABFU07_02175 (GlgX) [XKY50206.1]; ABFU07_02150 [XKY50201.1]; ABFU07_00735 (GlgB) [XKY49947.1]; ABFU07_05435 (GlgX) [XKY50790.1]; ABFU07_02155 (TreZ) [XKY50202.1]
CBM50 (3): ABFU07_12275 [XKY48157.1]; ABFU07_19065 [XKY49365.1]; ABFU07_19245 [XKY49400.1]

This is Xanthomonas campestris pv. raphani G3-27.